Schizosaccharomyces_pombe (Yeast-Species-GEMs, models): Glycosylphosphatidylinositol (GPI)-anchor biosynthesis
Organism: Schizosaccharomyces pombe
7 reactions and 8 genes.

reaction | equation | compartment | EC | gene rule | PMID
GPI-anchor assembly, step 2 | 6-(N-acetyl-alpha-D-glucosaminyl)-1-phosphatidyl-1D-myo-inositol + H2O ⇌ 6-(alpha-D-glucosaminyl)-1-phosphatidyl-1D-myo-inositol + acetate + H+ | endoplasmic reticulum | 3.5.1.89 | GPI12_SCHPO | -
acylation of GPI inositol at 2 position, GPI-anchor assembly, step 3 | 6-(alpha-D-glucosaminyl)-1-phosphatidyl-1D-myo-inositol + palmitoyl-CoA ⇌ 6-(alpha-D-glucosaminyl)-O-acyl-1-phosphatidyl-1D-myo-inositol + coenzyme A | endoplasmic reticulum | 2.3.-.- | GWT1_SCHPO | -
GPI-anchor assembly, step 5 | 6-(alpha-D-glucosaminyl)-O-acyl-1-phosphatidyl-1D-myo-inositol + dolichyl D-mannosyl phosphate ⇌ 6-O-[alpha-D-mannosyl-(1->4)-alpha-D-glucosaminyl]-O-acyl-1-phosphatidyl-1D-myo-inositol + dolichyl phosphate | endoplasmic reticulum | 2.4.1.- | PBN1_SCHPO and GPI14_SCHPO | -
GPI-anchor assembly, step 6 | 6-O-[alpha-D-mannosyl-(1->4)-alpha-D-glucosaminyl]-O-acyl-1-phosphatidyl-1D-myo-inositol + phosphatidylethanolamine backbone ⇌ 6-O-{2-O-[(2-aminoethyl)phosphoryl]-alpha-D-mannosyl-(1->4)-alpha-D-glucosaminyl}-O-acyl-1-phosphatidyl-1D-myo-inositol | endoplasmic reticulum | 2.-.-.- | MCD4_SCHPO | -
GPI-anchor assembly, step 7 | 6-O-{2-O-[(2-aminoethyl)phosphoryl]-alpha-D-mannosyl-(1->4)-alpha-D-glucosaminyl}-O-acyl-1-phosphatidyl-1D-myo-inositol + dolichyl D-mannosyl phosphate ⇌ 6-O-{alpha-D-mannosyl-(1->6)-2-O-[(2-aminoethyl)phosphoryl]-alpha-D-mannosyl-(1->4)-alpha-D-glucosaminyl}-O-acyl-1-phosphatidyl-1D-myo-inositol + dolichyl phosphate | endoplasmic reticulum | 2.4.1.- | GPI18_SCHPO | -
GPI-anchor assembly, step 8 | 6-O-{alpha-D-mannosyl-(1->6)-2-O-[(2-aminoethyl)phosphoryl]-alpha-D-mannosyl-(1->4)-alpha-D-glucosaminyl}-O-acyl-1-phosphatidyl-1D-myo-inositol + dolichyl D-mannosyl phosphate ⇌ 6-O-{alpha-D-mannosyl-(1->2)-alpha-D-mannosyl-(1->6)-2-O-[(2-aminoethyl)phosphoryl]-alpha-D-mannosyl-(1->4)-alpha-D-glucosaminyl}-O-acyl-1-phosphatidyl-1D-myo-inositol | endoplasmic reticulum | 2.4.1.- | GPI10_SCHPO | -
GPI-anchor assembly, step 9 | 6-O-{alpha-D-mannosyl-(1->2)-alpha-D-mannosyl-(1->6)-2-O-[(2-aminoethyl)phosphoryl]-alpha-D-mannosyl-(1->4)-alpha-D-glucosaminyl}-O-acyl-1-phosphatidyl-1D-myo-inositol + phosphatidylethanolamine backbone ⇌ 6-[6-(2-aminoethylphosphoryl)-alpha-mannosyl-(1->6)-2-(2-aminoethylphosphoryl)-alpha-mannosyl-(1->6)-alpha-2-(2-aminoethylphosphoryl)mannosyl-(1->4)-alpha-glucosaminyl]-O-acyl-1-phosphatidyl-1D-myo-inositol + diglyceride backbone | endoplasmic reticulum | 2.-.-.- | GPI13_SCHPO | -